# Pertussis - Pseudogulbenkiania sp. NH8B
KEGG pathway pse05133
Organism: Pseudogulbenkiania sp. NH8B (Prokaryotes > Bacteria > Betaproteobacteria > Pseudogulbenkiania)
Genes are placed on KEGG's reference pathway by orthology. The organism may not use every step.
Class: Human Diseases > Infectious disease: bacterial

Interactions and regulation (reference wiring, genes placed by orthology):
Key: -> activation, -| inhibition, => induced expression, =| repressed expression, --- binding, -+- dissociation, ..> indirect effect, -/- lost interaction, ... state change.
Magnesium sulfate is linked to NH8B_3977 [evgS] (relation type not given)
Nicotinate is linked to NH8B_3977 [evgS] (relation type not given)

Genes:
NH8B_3977: multi-sensor hybrid histidine kinase [K07679; EC 2.7.13.3]
tolC (NH8B_0451): type I secretion outer membrane protein TolC [K12340]
NH8B_3870: antimicrobial peptide resistance and lipid A acylation PagP [K12973; EC 2.3.1.251]
